One subsystem of Path2Models BMID000000140771, a genome-scale metabolic model of Acinetobacter sp. (strain ADP1): 6 reactions and 8 genes.
The model assigns no subsystems; reactions are grouped by the KEGG pathway of their KEGG reaction, so a group may be only a fragment of its pathway. Arrows are two-way because the pipeline did not curate directions.

1. 5,10-Methylenetetrahydrofolate:glycine hydroxymethyltransferase, EC 2.1.2.1
   (6R)-5,10-methylenetetrahydrofolate + H2O + glycine ⇌ L-serine + (6S)-5,6,7,8-tetrahydrofolate  (intracellular)
   Genes: glyA [ACIAD2255] or MetaCyc_GJVV_2120_MONOMER

2. (5-Glutamyl)-peptide:amino-acid 5-glutamyltransferase, EC 2.3.2.2
   H2O + gamma-Glutamyl-beta-cyanoalanine ⇌ H(+) + 3-cyano-L-alaninate + L-glutamate  (intracellular)
   Genes: ggt [ACIAD0485] or ACIAD_RS04285 [ACIAD0929]

3. gamma-Glutamyl-beta-aminopropiononitrile amidohydrolase, EC 2.3.2.2
   H2O + gamma-glutamyl-beta-aminopropiononitrile ⇌ β-aminopropionitrile + L-glutamate  (intracellular)
   Genes: ggt [ACIAD0485] or ACIAD_RS04285 [ACIAD0929]

4. (Z)-phenylacetaldehyde-oxime hydro-lyase, EC 4.99.1.7
   H2O + phenylacetonitrile ⇌ (Z)-phenylacetaldoxime  (intracellular)
   Genes: MetaCyc_GJVV_1533_MONOMER

5. L-Asparagine amidohydrolase, EC 3.5.1.1, 3.5.1.38, 3.5.5.4
   NH4(+) + L-aspartate(1-) ⇌ L-asparagine zwitterion + H2O  (intracellular)
   Genes: ACIAD_RS02170 [ACIAD0476] or ACIAD_RS09580 [ACIAD2088] or MetaCyc_GJVV_444_MONOMER

6. L-aspartate:ammonia ligase (AMP-forming), EC 6.3.1.1, 6.3.5.4
   H(+) + diphosphate(3-) + AMP + L-asparagine zwitterion ⇌ NH4(+) + ATP + L-aspartate(1-)  (intracellular)
   Genes: ACIAD_RS02170 [ACIAD0476] or ACIAD_RS09580 [ACIAD2088]

Subsystem: Cyanoamino acid metabolism